Organism: Obba rivulosa. Proteins placed by automatic annotation (unreviewed entries).

Sub-pathway: phosphatidylglycerol from CDP-diacylglycerol
Step 1 of 2: CDP-diacylglycerol--glycerol-3-phosphate 1-phosphatidyltransferase (EC 2.7.8.5). Genes: OBBRIDRAFT_823872 (A0A8E2DQF4)
  a CDP-1,2-diacyl-sn-glycerol + sn-glycerol 3-phosphate = a 1,2-diacyl-sn-glycero-3-phospho-(1'-sn-glycero-3'-phosphate) + CMP + H(+) [RHEA:12593]

Pathway: phosphatidylglycerol biosynthesis (phospholipid metabolism) in Obba rivulosa.
